Cadherin signaling - Lepisosteus oculatus (spotted gar)
KEGG pathway loc04519
Organism: Lepisosteus oculatus (spotted gar) (Eukaryotes > Animals > Fishes > other Actinopterygii)
The steps and any description are KEGG's general ones. This genome's genes are matched to them by orthology.

Interactions and regulation (reference wiring, genes placed by orthology):
* The complex of wasf1 + abi2b + brk1 + nckap1/nckap1l + cyfip1/cyfip2 activates arpc5b group (arpc5b, arpc5lb, arpc4l, arpc3, arpc1b, arpc1a, actr3b, actr3, actr2, arpc2, 102684806 [ARPC1A_B]).
* arpc5b group activates actg1/actb.
* wnt16 group (wnt16, wnt4, wnt4b, wnt1, wnt2, wnt2bb, wnt3, wnt3a, wnt5b, wnt5a, wnt6b, wnt7bb, wnt7aa, wnt8b, wnt10a, wnt10b, wnt11f2, wnt11, wnt9b, wnt9a, 102687556 [WNT8], 102691054 [WNT9]) activates the complex of lrp5/lrp6 + fzd9a group (fzd9a, fzd10, fzd2, fzd5, fzd8a, fzd3, fzd7, fzd1, fzd4, fzd6).
* The complex of lrp5/lrp6 + fzd9a group activates dvl3/dvl2/dvl1a.
* dvl3/dvl2/dvl1a inhibits the complex of gsk3ba + axin1/axin2 + apc2/apc.
* cdh2 group (cdh2, cdh4, cdh5, cdh7a, cdh10a, cdh11, cdh13, cdh15, cdh17, cdh18a, cdh20, cdh26.1, cdh23, cdh22, cdh31, 102686477 [CDH12], 102694645 [CDH1]) dissociates from ctnnd1/ctnnd2a and ctnnb1.
* ctnnd1/ctnnd2a activates vav1/vav3/vav2.
* ctnnd1/ctnnd2a inhibits rhoac/rhoab/rhoc.
* vav1/vav3/vav2 activates cdc42/cdc42l and rac1a/rac2/rac3.
* rhoac/rhoab/rhoc activates rock1/rock2a.
* rock1/rock2a indirectly activates chuk/ikbkb/ikbkg.
* chuk/ikbkb/ikbkg activates nfkbiab by phosphorylation.
* nfkbiab dissociates from nfkb1.
* ctnnb1 indirectly activates ctnnb1.
* ctnnb1 dissociates from ctnna1/ctnna2/ctnna3.
* ctnnb1 activates the complex of lef1 group (lef1, tcf7, tcf7l2, tcf7l1a) + crebbpa/ep300a.
* ctnna1/ctnna2/ctnna3 inhibits chuk/ikbkb/ikbkg.
* gsk3ba inhibits ctnnb1 by phosphorylation.
* The complex of 102683315 [PCDHA] + 102689599 [PCDHGC] inhibits ptk2ba.
* ptk2ba inhibits rac1a/rac2/rac3.
* ptk2ba inhibits gsk3ba by phosphorylation.
* rac1a/rac2/rac3 activates wasf1.
* 102689599 [PCDHGC] indirectly activates axin1/axin2.
* axin1/axin2 activates the complex of gsk3ba + apc2/apc + csnk1a1.
* 102689599 [PCDHGC] inhibits ctnnb1.
* ppp1r1b inhibits ppp1cb/ppp1cc/102696354 [PPP1C].
* cdh2 group binds ctnnb1, 102695806 [JUP] and ctnnd1/ctnnd2a.
* cdh2 group activates egfra/erbb2, fgfr1a, met, flt4/kdr, igf1ra and pdgfra/pdgfrb.
* ctnnd1/ctnnd2a activates arhgap35a.
* arhgap35a inhibits rhoac/rhoab/rhoc.
* 102695806 [JUP] binds ctnna1/ctnna2/ctnna3.
* ctnna1/ctnna2/ctnna3 binds wtip/limd1, actg1/actb and fmn1 group (fmn1, afdna, lima1, tjp1a, vcla, actn4, actn1).
* ctnna1/ctnna2/ctnna3 activates the complex of wwc1 + nf2a/nf2b.
* wtip/limd1 indirectly activates the complex of tead3a/tead4/tead1b + yap1/wwtr1.
* wtip/limd1 inhibits the complex of lats2/lats1 + mob1ba/102682953 [MOB1].
* The complex of lats2/lats1 + mob1ba/102682953 [MOB1] inhibits the complex of tead3a/tead4/tead1b + yap1/wwtr1 by phosphorylation.
* fmn1 group binds actg1/actb.
* ctnnb1 binds ctnna1/ctnna2/ctnna3.
* wwc1 activates the complex of lats2/lats1 + mob1ba/102682953 [MOB1].
* nf2a/nf2b activates the complex of sav1 + 102694627 [STK3].
* The complex of sav1 + 102694627 [STK3] activates lats2/lats1 by phosphorylation.
* pcdh1 group (pcdh1, pcdh11, pcdh20l, pcdh7b, pcdh9, pcdh20) inhibits ppp1cb/ppp1cc/102696354 [PPP1C] and ctnnb1.
* pcdh19 group (pcdh19, pcdh10, pcdh17, pcdh12, pcdh8.1, pcdh8.2, pcdh18, 102698415 [PCDH12_17_18]) indirectly activates the complex of gsk3ba + apc2/apc + csnk1a1.
* pcdh19 group activates taok1a/taok3a.
* pcdh19 group binds cdh2/cdh11.
* taok1a/taok3a activates map2k3 by phosphorylation.
* map2k3 activates mapk11 group (mapk11, mapk13, 102685390 [P38], 102695733 [P38], 102698741 [P38]) by phosphorylation.
* mapk11 group activates the complex of cdh2 + pcdh19 group + taok1a/taok3a.
* egfra/erbb2 indirectly activates rras2 group (rras2, mrasa, hras, kras, nras).
* rras2 group activates raf1b.
* raf1b activates map2k1/map2k2a by phosphorylation.
* map2k1/map2k2a activates mapk1 by phosphorylation.
* pcdh19 group binds cdh2 and the complex of wasf1 + abi2b + brk1 + nckap1/nckap1l + cyfip1/cyfip2.
* The complex of wasf1 + abi2b + brk1 + nckap1/nckap1l + cyfip1/cyfip2 activates arpc5b group.
* actg1/actb indirectly activates cdh2 and gabra1 group (gabra1, gabra6b, gabra5, gabra3, gabra4, gabra2a, gabrb1, gabrb3, gabrb2, gabrd, gabrg1, gabrg2, gabrg3, gabrzb, gabrb4, 102698397 [GABRR]).
* pcdh19 group binds gabra1 group.
* erbin inhibits shoc2.
* shoc2 activates rras2 group.
* pkp1a inhibits the complex of ywhaz group (ywhaz, ywhaq, ywhaba, ywhae1, ywhah, ywhag1) + yap1/wwtr1.
* pkp2 indirectly activates yap1/wwtr1.
* pcdh15b binds cdh23.
* cdh23 binds ush1c/ush1g.
* ush1c/ush1g binds myo1ea group (myo1ea, myo1b, myo1ha, myo1d, myo1eb, myo1g, myo1f, myo1cb, myo7aa).
* cdh23 binds pcdh15b.
* pcdh15b binds the complex of lhfpl4b group (lhfpl4b, lhfpl6, lhfpl4a, lhfpl2b, lhfpl3, lhfpl5) + tmie + tmc8/tmc2b/tmc3 + cib2.
* wnt16 group activates the complex of lrp5/lrp6 + fzd9a group.
* The complex of lrp5/lrp6 + fzd9a group indirectly activates ctnnb1.
* ctnnb1 activates the complex of lef1 group + crebbpa/ep300a.
* dsc2l binds the complex of pkp1a/pkp2 + dsp + 102695806 [JUP].
* dsc2l indirectly activates gja1b and scn3b group (scn3b, scn1b, scn2b, scn4ba, scn5lab, 102686449 [SCN1B]).
* The complex of pkp1a/pkp2 + dsp + 102695806 [JUP] binds des group (des, 102687785 [KRT1], 102691656 [DES], 102686793 [VIM]).
* 102695806 [JUP] inhibits ctnnb1.
* dchs2/dchs1b binds fat4/102690718 [FAT4].
* fat4/102690718 [FAT4] binds amotl1/amotl2a, the complex of si:dkey-92j12.5 + pals1a and rerea.
* celsr3/celsr2/celsr1a binds the complex of celsr3/celsr2/celsr1a + vangl1.
* fat1a/fat2/fat3 binds rerea, abi2b group (abi2b, nckap1, nckap1l, cyfip1, cyfip2, brk1, wasf1) and evla/enah/vaspb.
* vangl1 activates prickle1b/prickle2b.
* wnt5b group (wnt5b, wnt5a, wnt11f2, wnt11) activates the complex of celsr3/celsr2/celsr1a + fzd9a group.
* The complex of celsr3/celsr2/celsr1a + fzd9a group activates the complex of dvl3/dvl2/dvl1a + ankrd6b.
* The complex of dvl3/dvl2/dvl1a + ankrd6b activates daam1a/daam2.
* The complex of dvl3/dvl2/dvl1a + ankrd6b indirectly activates rac1a/rac2/rac3.
* daam1a/daam2 dissociates from rhoac/rhoab/rhoc.
* rhoac/rhoab/rhoc indirectly activates mapk10/mapk9/mapk8a.
* rac1a/rac2/rac3 indirectly activates mapk10/mapk9/mapk8a.

Genes:
* wnt2 (102684007): protein Wnt-2 [K00182]
* wnt2bb (102689858): protein Wnt-2b [K00182]
* wnt3 (102682191): proto-oncogene Wnt-3 [K00312]
* wnt3a (102698349): protein Wnt-3a isoform X1 [K00312]
* wnt4 (102683974): protein Wnt-4 [K00408]
* wnt4b (102698456): protein Wnt-4a-like [K00408]
* wnt5b (102694682): protein Wnt-5b isoform X5 [K00444]
* wnt5a (102695724): protein Wnt-5a [K00444]
* wnt6b (102696070): protein Wnt-6 isoform X1 [K00445]
* wnt7bb (102688251): protein Wnt-7b isoform X1 [K00572]
* wnt7aa (102693948): protein Wnt-7a [K00572]
* 102687556: protein Wnt-8a-like [K00714]
* wnt8b (102696114): protein Wnt-8b isoform X1 [K00714]
* 102691054: protein Wnt-9b-like [K01064]
* wnt9b (102691103): protein Wnt-9b [K01064]
* wnt9a (102698554): protein Wnt-9a [K01064]
* wnt10a (102689822): protein Wnt-10a [K01357]
* wnt10b (102694406): protein Wnt-10b [K01357]
* wnt11f2 (102682776): protein Wnt-11-like [K01384]
* wnt11 (102685105): protein Wnt-11 isoform X1 [K01384]
* wnt16 (102687765): protein Wnt-16 [K01558]
* apc2 (102693649): adenomatous polyposis coli protein 2 [K02085]
* apc (102695054): adenomatous polyposis coli protein isoform X3 [K02085]
* ctnnb1 (102698963): catenin beta-1 isoform X1 [K02105]
* axin1 (102695606): axin 1 [K02157]
* fzd2 (102686438): frizzled-2 [K02235]
* fzd3 (102687061): frizzled-3 isoform X3 [K02329]
* dvl3 (102688116): segment polarity protein dishevelled homolog DVL-3 [K02353]
* dvl2 (102695382): segment polarity protein dishevelled homolog DVL-2 [K02353]
* dvl1a (102695892): segment polarity protein dishevelled homolog DVL-1 isoform X1 [K02353]
* fzd4 (102695058): frizzled-4 [K02354]
* fzd5 (102684949): frizzled-5 [K02375]
* fzd8a (102685982): frizzled-8 [K02375]
* fzd6 (102692430): frizzled-6-like [K02376]
* fzd7 (102685676): frizzled-7 [K02432]
* fzd1 (102693510): frizzled-1 [K02432]
* nfkb1 (102693746): nuclear factor NF-kappa-B p105 subunit isoform X1 [K02580]
* tcf7 (102694215): transcription factor 7 isoform X1 [K02620]
* hras (102697398): GTPase HRas [K02833]
* fzd9a (102685832): frizzled-9 [K02842]
* fzd10 (102689497): frizzled-10 [K02842]
* lrp5 (102687318): low-density lipoprotein receptor-related protein 5 [K03068]
* lrp6 (102687640): low-density lipoprotein receptor-related protein 6 isoform X2 [K03068]
* gsk3ba (102692161): glycogen synthase kinase-3 beta isoform X4 [K03083; EC 2.7.11.26]
* wnt1 (102694206): proto-oncogene Wnt-1 [K03209]
* egfra (102688253): epidermal growth factor receptor isoform X1 [K04361; EC 2.7.10.1]
* fgfr1a (102691524): fibroblast growth factor receptor 1 isoform X1 [K04362; EC 2.7.10.1]
* pdgfra (102682229): platelet-derived growth factor receptor alpha [K04363; EC 2.7.10.1]
* raf1b (102692545): RAF proto-oncogene serine/threonine-protein kinase isoform X1 [K04366; EC 2.7.11.1]
* map2k1 (102691532): dual specificity mitogen-activated protein kinase kinase 1 isoform X1 [K04368; EC 2.7.12.2]
* map2k2a (102686784): dual specificity mitogen-activated protein kinase kinase 2 isoform X1 [K04369; EC 2.7.12.2]
* mapk1 (102683764): mitogen-activated protein kinase 1 [K04371; EC 2.7.11.24]
* axin2 (102684072): axin-2 [K04385]
* rac1a (102696469): ras-related C3 botulinum toxin substrate 1 [K04392]
* cdc42 (102683416): cell division control protein 42 homolog isoform X2 [K04393]
* cdc42l (102698253): cell division control protein 42 homolog [K04393]
* 102694627: serine/threonine-protein kinase 3-like [K04412]
* taok1a (102691509): serine/threonine-protein kinase TAO1 [K04429; EC 2.7.11.1]
* taok3a (102698450): serine/threonine-protein kinase TAO3 [K04429; EC 2.7.11.1]
* map2k3 (102691753): dual specificity mitogen-activated protein kinase kinase 3 isoform X1 [K04432; EC 2.7.12.2]
* mapk10 (102687878): mitogen-activated protein kinase 10 isoform X4 [K04440; EC 2.7.11.24]
* mapk9 (102691138): mitogen-activated protein kinase 9 isoform X4 [K04440; EC 2.7.11.24]
* mapk8a (102692400): mitogen-activated protein kinase 8 isoform X1 [K04440; EC 2.7.11.24]
* 102685390: mitogen-activated protein kinase 14A-like [K04441; EC 2.7.11.24]
* 102695733: mitogen-activated protein kinase 12-like [K04441; EC 2.7.11.24]
* mapk11 (102695926): mitogen-activated protein kinase 11-like [K04441; EC 2.7.11.24]
* mapk13 (102695970): mitogen-activated protein kinase 13-like [K04441; EC 2.7.11.24]
* 102698741: mitogen-activated protein kinase 14A isoform X2 [K04441; EC 2.7.11.24]
* chuk (102691336): inhibitor of nuclear factor kappa-B kinase subunit alpha isoform X1 [K04467; EC 2.7.11.10]
* tcf7l1a (102692120): transcription factor 7-like 1 isoform X1 [K04490]
* tcf7l2 (102691677): transcription factor 7-like 2 isoform X12 [K04491]
* lef1 (102686059): lymphoid enhancer-binding factor 1 isoform X5 [K04492]
* crebbpa (102689543): CREB-binding protein isoform X1 [K04498; EC 2.3.1.48]
* ep300a (102694958): histone acetyltransferase p300 [K04498; EC 2.3.1.48]
* psen1 (102685395): presenilin 1 [K04505; EC 3.4.23.-]
* vangl1 (102690292): vang-like [K04510]
* prickle1b (102690107): prickle [K04511]
* prickle2b (102698682): prickle [K04511]
* daam1a (102690676): dishevelled associated activator of morphogenesis [K04512]
* daam2 (102696819): dishevelled associated activator of morphogenesis [K04512]
* rhoac (102682211): rho-related GTP-binding protein RhoA-C [K04513]
* rhoab (102686749): transforming protein RhoA-like [K04513]
* rhoc (102689455): rho-related GTP-binding protein RhoC [K04513]
* rock1 (102698697): rho-associated protein kinase 1 [K04514; EC 2.7.11.39]
* psen2 (102692912): presenilin 2 [K04522; EC 3.4.23.-]
* celsr1a (102682980): cadherin EGF LAG seven-pass G-type receptor 1 [K04600]
* celsr2 (102682360): cadherin EGF LAG seven-pass G-type receptor 2 [K04601]
* celsr3 (102683724): cadherin EGF LAG seven-pass G-type receptor 3 [K04602]
* nfkbiab (102689470): NF-kappa-B inhibitor alpha [K04734]
* scn5lab (102683457): voltage-gated sodium channel type V alpha [K04838]
* 102686449: voltage-gated sodium channel type I beta [K04845]
* scn1b (102698920): voltage-gated sodium channel type I beta [K04845]
* scn2b (102696738): voltage-gated sodium channel type II beta [K04846]
* scn3b (102686097): voltage-gated sodium channel type III beta [K04847]
* scn4ba (102696542): voltage-gated sodium channel type IV beta [K04848]
* erbb2 (102686895): receptor tyrosine-protein kinase erbB-2 [K05083; EC 2.7.10.1]
* igf1ra (102690467): insulin-like growth factor 1 receptor [K05087; EC 2.7.10.1]
* pdgfrb (102697036): platelet-derived growth factor receptor beta isoform X1 [K05089; EC 2.7.10.1]
* flt4 (102698950): vascular endothelial growth factor receptor 3 [K05097; EC 2.7.10.1]
* kdr (102682636): vascular endothelial growth factor receptor 2 isoform X1 [K05098; EC 2.7.10.1]
* met (102696260): hepatocyte growth factor receptor isoform X1 [K05099; EC 2.7.10.1]
* ryk (102682331): tyrosine-protein kinase RYK isoform X1 [K05128; EC 2.7.10.1]
* gabra1 (102682569): gamma-aminobutyric acid receptor subunit alpha [K05175]
* gabra6b (102694413): gamma-aminobutyric acid receptor subunit alpha [K05175]
* gabra5 (102694967): gamma-aminobutyric acid receptor subunit alpha [K05175]
* gabra3 (102697743): gamma-aminobutyric acid receptor subunit alpha [K05175]
* gabra4 (102699013): gamma-aminobutyric acid receptor subunit alpha [K05175]
* gabra2a (102699208): gamma-aminobutyric acid receptor subunit alpha [K05175]
* gabrb1 (102687690): gamma-aminobutyric acid receptor subunit beta [K05181]
* gabrb3 (102694245): gamma-aminobutyric acid receptor subunit beta [K05181]
* gabrb2 (102694607): gamma-aminobutyric acid receptor subunit beta [K05181]
* gabrd (102688207): gamma-aminobutyric acid receptor subunit delta [K05184]
* gabrg1 (102682300): gamma-aminobutyric acid receptor subunit gamma [K05186]
* gabrg2 (102682368): gamma-aminobutyric acid receptor subunit gamma [K05186]
* gabrg3 (107079478): gamma-aminobutyric acid receptor subunit gamma [K05186]
* gabrzb (102687421): gamma-aminobutyric acid receptor subunit pi [K05189]
* 102698397: gamma-aminobutyric acid receptor subunit rho-3-like isoform X1 [K05190]
* gabrb4 (102690809): gamma-aminobutyric acid receptor subunit theta [K05192]
* rerea (102697002): arginine-glutamic acid dipeptide repeats protein [K05628]
* cdh31 (102683213): cadherin-1 [K05689]
* 102694645: cadherin-1-like [K05689]
* ctnnd1 (102687768): catenin delta-1 [K05690]
* ctnna1 (102686341): catenin alpha-1 [K05691]
* ctnna2 (102690323): catenin alpha-2 isoform X2 [K05691]
* ctnna3 (102699018): catenin alpha-3 isoform X1 [K05691]
* actg1 (102690749): actin, cytoplasmic 2 [K05692]
* actb (102696204): actin, cytoplasmic 1 [K05692]
* actn4 (102688291): alpha-actinin-4 [K05699]
* actn1 (102693222): alpha-actinin-1 [K05699]
* vcla (102691737): LOW QUALITY PROTEIN: vinculin [K05700]
* tjp1a (102686200): tight junction protein ZO-1 isoform X11 [K05701]
* afdna (102695439): LOW QUALITY PROTEIN: afadin [K05702]
* vav1 (102683314): proto-oncogene vav isoform X1 [K05730]
* vav3 (102685871): guanine nucleotide exchange factor VAV3 [K05730]
* vav2 (102692646): guanine nucleotide exchange factor VAV2 isoform X1 [K05730]
* arhgap35a (102689375): rho GTPase-activating protein 35 [K05732]
* enah (102683087): protein enabled homolog [K05746]
* cyfip1 (102693845): cytoplasmic FMR1-interacting protein 1 [K05749]
* cyfip2 (102694547): cytoplasmic FMR1-interacting protein 2 isoform X2 [K05749]
* nckap1 (102684224): nck-associated protein 1 isoform X3 [K05750]
* nckap1l (102690061): nck-associated protein 1-like [K05750]
* abi2b (102686076): abl interactor 2 isoform X3 [K05751]
* brk1 (102692606): protein BRICK1 [K05752]
* wasf1 (102686997): wiskott-Aldrich syndrome protein family member 1 isoform X3 [K05753]
* arpc5b (102685870): actin-related protein 2/3 complex subunit 5 [K05754]
* arpc5lb (102689021): actin-related protein 2/3 complex subunit 5-like protein [K05754]
* arpc4l (102691400): actin-related protein 2/3 complex subunit 4 [K05755]
* arpc3 (102694512): actin-related protein 2/3 complex subunit 3 [K05756]
* 102684806: actin-related protein 2/3 complex subunit 1A-like [K05757]
* arpc1b (102694828): actin-related protein 2/3 complex subunit 1B-like [K05757]
* arpc1a (102695161): actin-related protein 2/3 complex subunit 1A [K05757]
* arpc2 (102697902): actin-related protein 2/3 complex subunit 2 [K05758]
* ptk2ba (102695443): protein-tyrosine kinase 2-beta isoform X1 [K05871; EC 2.7.10.2]
* pals1a (102688859): MAGUK p55 subfamily member 5 [K06091]
* si:dkey-92j12.5 (102683920): multiple PDZ domain protein [K06095]
* amotl1 (102689856): angiomotin like [K06104]
* amotl2a (102698235): angiomotin like [K06104]
* ncstn (102691931): nicastrin [K06171]
* ppp1cb (102683699): serine/threonine-protein phosphatase PP1-beta catalytic subunit [K06269; EC 3.1.3.16]
* 102696354: serine/threonine-protein phosphatase PP1(5.9)-like [K06269; EC 3.1.3.16]
* ppp1cc (102699172): serine/threonine-protein phosphatase PP1-gamma catalytic subunit [K06269; EC 3.1.3.16]
* vaspb (102699201): vasodilator-stimulated phosphoprotein [K06274]
* cdh5 (102696606): cadherin-5 [K06533]
* ywhae1 (102698786): 14-3-3 protein epsilon isoform X1 [K06630]
* 102682953: MOB kinase activator 1 [K06685]
* mob1ba (102697142): MOB kinase activator 1 [K06685]
* adam10a (102689715): disintegrin and metalloproteinase domain-containing protein 10 [K06704; EC 3.4.24.81]
* 102693175: disintegrin and metalloproteinase domain-containing protein 10-like [K06704; EC 3.4.24.81]
* cdh2 (102684539): cadherin-2 [K06736]
* cdh4 (102692975): cadherin 4, type 1, R-cadherin [K06797]
* cdh7a (102696389): cadherin 7, type 2 [K06799]
* cdh10a (102686680): cadherin 10, type 2, T2-cadherin [K06802]
* cdh11 (102696803): cadherin 11, type 2, OB-cadherin [K06803]
* 102686477: cadherin 12, type 2, N-cadherin 2 [K06804]
* cdh18a (102686354): cadherin 18, type 2 [K06805]
* cdh20 (102687900): cadherin 20, type 2 [K06807]
* cdh13 (102692922): cadherin-13 isoform X1 [K06808]
* cdh15 (102692855): cadherin 15, M-cadherin [K06809]
* cdh17 (102697958): cadherin 17, LI cadherin [K06811]
* cdh22 (102694707): cadherin 22 [K06812]
* cdh23 (102682705): cadherin 23 [K06813]
* ikbkb (102690045): LOW QUALITY PROTEIN: inhibitor of nuclear factor kappa-B kinase subunit beta [K07209; EC 2.7.11.10]
* ikbkg (102682818): NF-kappa-B essential modulator-like isoform X1 [K07210]
* gja1b (102696549): gap junction alpha-1 protein [K07372]
* dsc2l (102688988): desmocollin 2 [K07601]
* 102687785: keratin, type I cytoskeletal 42-like [K07604]
* 102686793: vimentin-like [K07606]
* 102691656: desmin [K07610]
* des (102694165): desmin [K07610]
* kras (102696189): GTPase KRas isoform X3 [K07827]
* nras (102691327): GTPase NRas [K07828]
* rras2 (102690777): ras-related protein R-Ras2 [K07830]
* mrasa (102687237): ras-related protein M-Ras [K07831]
* rac2 (102692563): LOW QUALITY PROTEIN: ras-related C3 botulinum toxin substrate 2 [K07860]
* rac3 (102686683): ras-related C3 botulinum toxin substrate 3 [K07861]
* lats2 (102685156): serine/threonine-protein kinase LATS2 [K08791; EC 2.7.11.1]
* lats1 (102695317): serine/threonine-protein kinase LATS1 [K08791; EC 2.7.11.1]
* csnk1a1 (102689057): casein kinase I isoform alpha isoform X2 [K08957; EC 2.7.11.1]
* tead3a (102684909): transcriptional enhancer factor [K09448]
* tead4 (102687229): transcriptional enhancer factor [K09448]
* tead1b (102694190): transcriptional enhancer factor [K09448]
* 102695806: junction plakoglobin [K10056]
* myo1ea (102684987): unconventional myosin-Ie [K10356]
* myo1b (102685956): unconventional myosin-Ib [K10356]
* myo1ha (102687251): unconventional myosin-Ih isoform X1 [K10356]
* myo1d (102690351): unconventional myosin-Id isoform X9 [K10356]
* myo1eb (102691173): LOW QUALITY PROTEIN: unconventional myosin-Ie-like [K10356]
* myo1g (102693442): unconventional myosin-Ig [K10356]
* myo1f (102695033): unconventional myosin-If [K10356]
* myo1cb (102698452): unconventional myosin-Ic isoform X1 [K10356]
* myo7aa (102692392): unconventional myosin-VIIa isoform X2 [K10359]
* fmn1 (102687429): formin 1 [K10367]
* dsp (102691942): desmoplakin [K10381]
* pkp1a (102695715): plakophilin 1 [K10387]
* pkp2 (102693356): plakophilin 2 [K12642]
* erbin (102691922): protein LAP2 [K12796]
* ppp1r1b (102687712): protein phosphatase 1 regulatory subunit 1B [K15494]
* ywhaz (102686431): 14-3-3 protein beta\/alpha-1-like [K16197]
* ywhaq (102688497): 14-3-3 protein theta [K16197]
* ywhaba (102697065): 14-3-3 protein beta\/alpha isoform X2 [K16197]
* ywhah (102691582): 14-3-3 protein eta-like [K16198]
* ywhag1 (102693050): 14-3-3 protein gamma [K16198]
* 102683315: protocadherin alpha-C2-like isoform X1 [K16493]
* 102689599: protocadherin gamma subfamily C [K16497]
* pcdh1 (102682712): protocadherin delta 1 [K16498]
* pcdh11 (102683451): protocadherin delta 1 [K16498]
* pcdh20l (102685606): protocadherin delta 1 [K16498]
* pcdh7b (102692538): protocadherin delta 1 [K16498]
* pcdh9 (102696991): protocadherin delta 1 [K16498]
* pcdh20 (102698368): protocadherin delta 1 [K16498]
* pcdh19 (102682642): protocadherin 12/17/18, delta 2 [K16499, K28837]
* pcdh10 (102682899): protocadherin 12/17/18, delta 2 [K16499]
* pcdh17 (102685473): protocadherin 12/17/18, delta 2 [K16499]
* pcdh12 (102691205): protocadherin 12/17/18, delta 2 [K16499]
* pcdh8.1 (102694704): protocadherin 12/17/18, delta 2 [K16499]
* pcdh8.2 (102694898): protocadherin 12/17/18, delta 2 [K16499]
* 102698415: protocadherin 12/17/18, delta 2 [K16499]
* pcdh18 (102698748): protocadherin 12/17/18, delta 2 [K16499]
* pcdh15b (102686203): protocadherin-15 [K16500]
* fat1a (102683584): protocadherin Fat 1/3 [K16506]
* fat2 (102694414): protocadherin Fat 1/3 [K16506]
* fat3 (102696169): protocadherin Fat 1/3 [K16506]
* dchs2 (102682429): protocadherin-16/23 [K16507]
* dchs1b (102692066): protocadherin-16/23 [K16507]
* 102690718: protocadherin Fat 4 [K16669]
* fat4 (102691473): protocadherin Fat 4 [K16669]
* wtip (102689350): Wilms tumor protein 1-interacting protein [K16682]
* limd1 (102697825): LIM domain-containing protein 1 [K16682]
* nf2a (102682943): merlin [K16684]
* nf2b (102698311): merlin [K16684]
* wwc1 (102688717): protein KIBRA [K16685]
* sav1 (102682168): scaffold protein salvador [K16686]
* yap1 (102687817): transcriptional coactivator YAP1 [K16687]
* wwtr1 (102686843): WW domain-containing transcription regulator protein 1 [K16820]
* actr2 (102687047): actin-related protein 2 isoform X2 [K17260]
* rock2a (102688837): rho-associated protein kinase 2 isoform X1 [K17388; EC 2.7.11.39]
* actr3b (102684217): actin-related protein 3B isoform X1 [K18584]
* actr3 (102691032): actin-related protein 3 [K18584]
* shoc2 (102693810): leucine-rich repeat protein SHOC2 [K19613]
* ankrd6b (102690112): ankyrin repeat domain-containing protein 6 [K21435]
* ush1c (102690241): harmonin [K21877]
* ush1g (102694759): Usher syndrome type-1G protein [K21878]
* tmc8 (102688662): transmembrane channel-like protein 8 [K21988]
* tmc2b (102688759): transmembrane channel-like protein 2 [K21988]
* tmc3 (102695520): transmembrane channel-like protein 3 isoform X1 [K21988]
* cdh26.1 (102691961): cadherin 26 [K22658]
* lima1 (102683303): LIM domain and actin-binding protein 1 [K23026]
* evla (102682773): Ena/VASP-like protein [K23487]
* ctnnd2a (102697697): catenin delta-2 [K23491]
* cib2 (102693080): calcium and integrin-binding protein 2 [K23837]
* lhfpl4b (102682618): LHFPL tetraspan subfamily member protein [K23893]
* lhfpl6 (102685647): LHFPL tetraspan subfamily member protein [K23893]
* lhfpl4a (102686204): LHFPL tetraspan subfamily member protein [K23893]
* lhfpl2b (102689244): LHFPL tetraspan subfamily member protein [K23893]
* lhfpl3 (102694552): LHFPL tetraspan subfamily member protein [K23893]
* lhfpl5 (102696561): LHFPL tetraspan subfamily member protein [K23893]
* tmie (107078217): transmembrane inner ear expressed protein [K23907]
